# Virion - Human immunodeficiency virus - Gekko japonicus (Schlegel's Japanese gecko)
KEGG pathway gja03260
Organism: Gekko japonicus (Schlegel's Japanese gecko) (Eukaryotes > Animals > Reptiles > Squamata)
Derived from the reference map by orthology, which does not show that the pathway is active here.
Class: Genetic Information Processing > Information processing in viruses

## Genes
- 107111260: C-C chemokine receptor type 4-like [K04180]
- 107111335: C-C chemokine receptor type 5-like [K04180]
- CXCR4 (107115414): C-X-C motif chemokine receptor 4 [K04189]
- 107108191: T-cell surface glycoprotein CD4 [K06454]
- 107124314: hepatic lectin-like [K06563]
